Roseitalea-porphyridii (paromita98/RECONSTRUCTION-OF-GENOME-SCALE-METABOLIC-MODEL): leukotriene biosynthesis
Organism: Roseitalea porphyridii
12 reactions and 1 gene.

1. glutathione gamma-glutamylaminopeptidase, EC 3.4.19.13
   H2O + GSH -> L-Glutamate + Cys-Gly  (cytosol)
   Genes: NZ_CP036532_1_1247992_1246370

2. leukotriene-C4 hydrolase, EC 2.3.2.2
   H2O + Leukotriene C4 <-> L-Glutamate + LTD4  (cytosol)
   Genes: NZ_CP036532_1_1247992_1246370

3. (5-Glutamyl)-peptide:amino-acid 5-glutamyltransferase, EC 2.3.2.2
   L-Glutamate + L-3-Cyanoalanine <-> H2O + gamma-Glutamyl-beta-cyanoalanine  (cytosol)
   Genes: NZ_CP036532_1_1247992_1246370

4. gamma-glutamyltranspeptidase family protein, EC 2.3.2.2
   H+ + L-Glutamate + L-3-Cyanoalanine -> H2O + CO2 + gamma-Glutamyl-3-aminopropiononitrile  (cytosol)
   Genes: NZ_CP036532_1_1247992_1246370

5. gamma-Glutamyl-beta-aminopropiononitrile amidohydrolase, EC 2.3.2.2
   L-Glutamate + 3-Aminopropiononitrile <-> H2O + gamma-Glutamyl-3-aminopropiononitrile  (cytosol)
   Genes: NZ_CP036532_1_1247992_1246370

6. (5-Glutamyl)-peptide:amino-acid 5-glutamyltransferase, EC 2.3.2.2
   Leukotriene C4 + Amino acid <-> LTD4 + 5-L-Glutamyl amino acid  (cytosol)
   Genes: NZ_CP036532_1_1247992_1246370

7. (5-L-glutamyl)-peptide:amino-acid 5-glutamyltransferase, EC 2.3.2.2
   H+ + (5-L-Glutamyl)-peptide + Amino acid <-> Peptide + 5-L-Glutamyl amino acid  (cytosol)
   Genes: NZ_CP036532_1_1247992_1246370

8. (5-L-glutamyl)-peptide:taurine 5-glutamyltransferase, EC 2.3.2.2
   H+ + Taurine + (5-L-Glutamyl)-peptide <-> 5-Glutamyl-taurine + Peptide  (cytosol)
   Genes: NZ_CP036532_1_1247992_1246370

9. (5-L-glutamyl)-peptide:Se-Methylselenocysteine 5-glutamyltransferase, EC 2.3.2.2
   H+ + (5-L-Glutamyl)-peptide + Se-Methylselenocysteine <-> Peptide + 5-L-Glutamyl-Se-methylselenocysteine  (cytosol)
   Genes: NZ_CP036532_1_1247992_1246370

10. glutathione:L-amino-acid 5-glutamyltransferase, EC 2.3.2.2
   GSH + L-Amino acid <-> Cys-Gly + (5-L-Glutamyl)-L-amino acid  (cytosol)
   Genes: NZ_CP036532_1_1247992_1246370

11. gamma-glutamyltranspeptidase family protein, EC 2.3.2.2
   H2O + R-S-Glutathione -> L-Glutamate + R-S-Alanylglycine  (cytosol)
   Genes: NZ_CP036532_1_1247992_1246370

12. (5-Glutamyl)-peptide:amino-acid 5-glutamyltransferase, EC 2.3.2.2
   H2O + H+ + R-S-Glutathione -> L-Glutamate + R-S-Cysteinylglycine  (cytosol)
   Genes: NZ_CP036532_1_1247992_1246370